Pathway: Mitophagy - yeast - Scedosporium apiospermum
KEGG pathway sapo04139
Organism: Scedosporium apiospermum (Eukaryotes > Fungi > Ascomycetes > Sordariomycetes)
Projected from a reference pathway through KEGG orthologs, so not all of it need apply to this organism.
Class: Cellular Processes > Transport and catabolism

Mitophagy, which refers to the selective elimination of impaired or excessive mitochondria, is considered to be the main mechanism for mitochondria quality and quantity control. In yeast, oxidative stress or inhibition of TOR induces expression of Agt32, the indispensable mitochondrial outer membrane receptor. Direct phosphorylation of Atg32 by CK2 triggers mitophagy, and two mitogen-activated protein kinase (MAPK) signal transduction pathways are also important in this process. Atg11 is an adaptor protein for selective autophagy, and recruits the cargo to the phagophore assembly site (PAS), where the autophagosome is generated. Then Atg32-Atg8 interaction enhances the formation of the autophagosome surrounding the mitochondria, which finally fuses with vacuoles for degradation. Atg32-Atg11 interaction may also be regulated by Yme1-mediated processing of Atg32, as well as by mitochondrial fission machinery. Some factors have been suggested to positively or negatively regulate the mitophagy via different mechanisms, including Atg1, Atg33, Mss4, Fmc1, Mdm38, Mip1, and Ubp3-Bre5 deubiquitination complex.

Interactions and regulation (reference wiring, genes placed by orthology)
- Sirolimus (JAN/USAN/INN) is linked to SAPIO_CDS9413 [MTOR] (relation type not given).
- SAPIO_CDS9413 [MTOR] activates the complex of SAPIO_CDS9718 [SNRPD3] + SAPIO_CDS5530 [SIN3A].
- SAPIO_CDS4415 [WSC]/SAPIO_CDS0432 [WSC]/SAPIO_CDS7024 [WSC] indirectly activates SAPIO_CDS7573 [PRKCA].
- SAPIO_CDS7573 [PRKCA] activates SAPIO_CDS4401 [BCK1] by phosphorylation.
- SAPIO_CDS4401 [BCK1] activates SAPIO_CDS5766 [MKK1_2] by phosphorylation.
- SAPIO_CDS10662 [SLN1] indirectly inhibits SAPIO_CDS5183 [SSK1].
- SAPIO_CDS5183 [SSK1] indirectly activates SAPIO_CDS10144 [PBS2].
- SAPIO_CDS10144 [PBS2] activates SAPIO_CDS7351 [P38] by phosphorylation.
- SAPIO_CDS7351 [P38] indirectly activates SAPIO_CDS6074 [CSNK2A]/SAPIO_CDS10909 [CSNK2B].
- SAPIO_CDS7496 [FIS1] activates SAPIO_CDS5071 [DNM1L].
- SAPIO_CDS5071 [DNM1L] activates SAPIO_CDS3208 [ATG11].
- The complex of SAPIO_CDS2915 [MDM34] + SAPIO_CDS2141 [MDM10] activates SAPIO_CDS5071 [DNM1L].

Genes
- SAPIO_CDS9413: Target of rapamycin [K07203; EC 2.7.11.1]
- SAPIO_CDS9718: hypothetical protein [K11088]
- SAPIO_CDS5530: Histone deacetylase complex protein [K11644]
- SAPIO_CDS4014: Mitochondrial inner membrane i-AAA protease supercomplex subunit YME1 [K08955; EC 3.4.24.-]
- SAPIO_CDS4415: Uncharacterized protein [K11244]
- SAPIO_CDS0432: hypothetical protein [K11244]
- SAPIO_CDS7024: hypothetical protein [K11244]
- SAPIO_CDS7573: Protein kinase C-like protein [K02677; EC 2.7.11.13]
- SAPIO_CDS4401: Uncharacterized protein [K11229; EC 2.7.11.25]
- SAPIO_CDS5766: putative MAP kinase kinase [K08294; EC 2.7.12.2]
- SAPIO_CDS10662: Two-component system protein B [K11231; EC 2.7.13.3]
- SAPIO_CDS5183: hypothetical protein [K11233]
- SAPIO_CDS10144: Uncharacterized protein [K11227; EC 2.7.12.2]
- SAPIO_CDS7351: Mitogen-activated protein kinase [K04441; EC 2.7.11.24]
- SAPIO_CDS6074: hypothetical protein [K03097; EC 2.7.11.1]
- SAPIO_CDS10909: Casein kinase II subunit beta-1 [K03115]
- SAPIO_CDS7496: hypothetical protein [K17969]
- SAPIO_CDS5071: Dynamin-related protein DNM1 [K17065; EC 3.6.5.5]
- SAPIO_CDS3208: Autophagy-related protein 11 [K08330]
- SAPIO_CDS2915: hypothetical protein [K17775]
- SAPIO_CDS2141: Mitochondrial distribution and morphology protein 10 [K17774]
- SAPIO_CDS7870: hypothetical protein [K08341]
- SAPIO_CDS7783: Serine/threonine-protein kinase ATG1 [K08269; EC 2.7.11.1]
- SAPIO_CDS3089: Uncharacterized protein [K19717]
- SAPIO_CDS3814: hypothetical protein [K00889; EC 2.7.1.68]
- SAPIO_CDS2184: DNA polymerase gamma [K02332; EC 2.7.7.7]
- SAPIO_CDS8623: hypothetical protein [K11841; EC 3.4.19.12]
